Coenzyme A biosynthesis in Zunongwangia mangrovi

Class: Cofactor biosynthesis. Proteins placed by automatic annotation (unreviewed entries).

Sub-pathway: CoA from (R)-pantothenate
Step 1 of 5: pantothenate kinase (EC 2.7.1.33). Genes: coaX (SAMN04487907_10151, A0A1I1D1C9)
  (R)-pantothenate + ATP = (R)-4'-phosphopantothenate + ADP + H(+) [RHEA:16373]
Step 3 of 5: phosphopantothenoylcysteine decarboxylase (EC 4.1.1.36); phosphopantothenate--cysteine ligase (CTP) (EC 6.3.2.5). Genes: coaBC (SAMN04487907_1011219, A0A1I1F0Q0)
  N-[(R)-4-phosphopantothenoyl]-L-cysteine + H(+) = (R)-4'-phosphopantetheine + CO2 [RHEA:16793]
  (R)-4'-phosphopantothenate + L-cysteine + CTP = N-[(R)-4-phosphopantothenoyl]-L-cysteine + CMP + diphosphate + H(+) [RHEA:19397]
Step 4 of 5: pantetheine-phosphate adenylyltransferase (EC 2.7.7.3). Genes: coaD (SAMN04487907_10530, A0A1I1JQD1)
  (R)-4'-phosphopantetheine + ATP + H(+) = 3'-dephospho-CoA + diphosphate [RHEA:19801]
Step 5 of 5: dephospho-CoA kinase (EC 2.7.1.24). Genes: coaE (SAMN04487907_1011225, A0A1I1F5Q4)
  3'-dephospho-CoA + ATP = ADP + CoA + H(+) [RHEA:18245]
